KBase model GCF_000147875.1: Histidine metabolism
Organism: Methanolacinia petrolearia DSM 11571
11 reactions and 10 genes.
The model file names no subsystems; reactions are grouped by the subsystem or pathway that their identifiers have in BiGG, VMH, KEGG or MetaCyc, so a group may be only a fragment of its pathway.

1. 5-Amino-2-oxopentanoate:2-oxoglutarate aminotransferase (rxn02320_c0), EC 2.6.1.9
   2-Oxoglutarate + L-histidinol-phosphate <-> L-Glutamate + imidazole acetol-phosphate  (cytosol)
   Genes: hisC [MPET_RS12030]

2. 1-(5-phospho-D-ribosyl)-ATP:diphosphate phospho-alpha-D-ribosyl-transferase (rxn00789_c0), EC 2.4.2.17
   ATP + PRPP -> PPi + H+ + Phosphoribosyl-ATP  (cytosol)
   Genes: hisG [MPET_RS11420]

3. Phosphoribosyl-ATP pyrophosphohydrolase (rxn02834_c0), EC 3.6.1.31
   H2O + Phosphoribosyl-ATP -> PPi + 2 H+ + Phosphoribosyl-AMP  (cytosol)
   Genes: hisI [MPET_RS09190] and hisE [MPET_RS11870]

4. 1-(5-phospho-D-ribosyl)-AMP 1,6-hydrolase (rxn02835_c0), EC 3.5.4.19
   H2O + Phosphoribosyl-AMP <-> phosphoribosylformiminoaicar-phosphate  (cytosol)
   Genes: hisI [MPET_RS09190] and hisE [MPET_RS11870]

5. N-(5'-Phospho-D-ribosylformimino)-5-amino-1- (5''-phospho-D-ribosyl)-4-imidazolecarboxamide ketol-isomerase (rxn03175_c0), EC 5.3.1.16
   H+ + phosphoribosylformiminoaicar-phosphate <-> phosphoribulosylformimino-AICAR-phosphate  (cytosol)
   Genes: hisA [MPET_RS11415]

6. Imidazole-glycerol-3-phosphate synthase (rxn03135_c0), EC 2.4.2.-, 4.1.3.-, 4.3.2.10
   L-Glutamine + phosphoribulosylformimino-AICAR-phosphate -> L-Glutamate + 2 H+ + D-erythro-imidazol-glycerol-phosphate + AICAR  (cytosol)
   Genes: hisH [MPET_RS08040] and hisF [MPET_RS13005]

7. D-erythro-1-(Imidazol-4-yl)glycerol 3-phosphate hydro-lyase (rxn02473_c0), EC 4.2.1.19
   D-erythro-imidazol-glycerol-phosphate -> H2O + imidazole acetol-phosphate  (cytosol)
   Genes: hisB [MPET_RS11410]

8. Imidazole acetaldehyde:NAD+ oxidoreductase (rxn02853_c0), EC 1.2.1.3
   H2O + NAD + Imidazole acetaldehyde -> NADH + 2 H+ + 4-Imidazoleacetate  (cytosol)
   Genes: MPET_RS09865

9. L-Histidinol-phosphate phosphohydrolase (rxn02160_c0), EC 3.1.3.15
   H2O + L-histidinol-phosphate -> Phosphate + L-Histidinol  (cytosol)

10. L-Histidinol:NAD+ oxidoreductase (rxn02159_c0), EC 1.1.1.23
   NAD + L-Histidinol <-> NADH + H+ + L-Histidinal  (cytosol)
   Genes: hisD [MPET_RS12080]

11. L-Histidinal:NAD+ oxidoreductase (rxn00863_c0), EC 1.1.1.23
   H2O + NAD + L-Histidinal -> NADH + 2 H+ + L-Histidine  (cytosol)
   Genes: hisD [MPET_RS12080]

Genes: hisC, hisG, hisD, hisI, hisE, hisA, hisH, hisF, MPET_RS09865, hisB